Valine biosynthesis

Organism: Salvia hispanica
Source: Plant Reactome R-SHI-1119600; GO: L-valine biosynthetic process (GO:0009099)

Inferred computationally, by protein orthology, from the curated rice pathway; names of forms and residue numbers follow that pathway's proteins.

Part of: Amino acid biosynthesis

Steps in order:

1. acetolactate synthase
Inputs: 2 PYR
Outputs: 2-acetolactate + CO2
Takes place in: cytosol
Catalysed by: acetolactate synthase, acetolactate synthase activity (EC 2.2.1.6)
Where:
  PYR = pyruvate
  2-acetolactate = (2S)-2-hydroxy-2-methyl-3-oxobutanoic acid
  acetolactate synthase = any of Homologues of ACT domain containing protein (LOC_OS02G39570.1), Homologues of thiamine pyrophosphate enzyme (LOC_OS02G30630.1), g22692, Homologues of Indole-3-pyruvic acid decarboxylase (LOC_OS03G18220.1)
  Homologues of ACT domain containing protein (LOC_OS02G39570.1) = any of g7074, g47347
  Homologues of thiamine pyrophosphate enzyme (LOC_OS02G30630.1) = any of g23732, g43463, g31769
  Homologues of Indole-3-pyruvic acid decarboxylase (LOC_OS03G18220.1) = any of g8548, g6415
Next: step 2

2. ketol-acid reductoisomerase
Inputs: 2-acetolactate + NADPH + H+
Outputs: 2,3-dihydroxy-isovalerate + NADP+
Takes place in: cytosol
Catalysed by: Homologues of ketol-acid reductoisomerase (LOC_OS05G49800.1), ketol-acid reductoisomerase activity (EC 1.1.1.86)
Where:
  2,3-dihydroxy-isovalerate = (R)-2,3-dihydroxy-3-methylbutanoic acid
  Homologues of ketol-acid reductoisomerase (LOC_OS05G49800.1) = any of g42460, g34940
Next: step 3

3. dihydroxy-acid dehydratase
Inputs: 2,3-dihydroxy-isovalerate
Outputs: H2O + KIV
Takes place in: cytosol
Catalysed by: g34296, dihydroxy-acid dehydratase activity (EC 4.2.1.9)
Where:
  KIV = 3-methyl-2-oxobutanoate
Next: step 4
Leads on, in another pathway, to: 2-isopropylmalate synthase (in Leucine biosynthesis); Branched-chain amino acid aminotransferase (in Pantothenate biosynthesis I)

4. branched-chain amino acid aminotransferase - reverse
Inputs: L-Glu + KIV
Outputs: L-Val + 2OG
Takes place in: cytosol
Where:
  L-Glu = L-glutamate(1-)
  L-Val = L-valine zwitterion
  2OG = 2-oxoglutarate(2-)

Members (11): g22692, g23732, g31769, g34296, g34940, g42460, g43463, g47347, g6415, g7074, g8548